A KEGG organism pathway
Organism: Delphinus delphis (saddleback dolphin) (Eukaryotes > Animals > Mammals > Artiodactyla)
Projected from a reference pathway through KEGG orthologs, so not all of it need apply to this organism.

[Interactions and regulation (reference wiring, genes placed by orthology)]
Ethanol inhibits GRIN1 group (GRIN1, GRIN2A, GRIN2B, GRIN2C, GRIN2D, GRIN3A, GRIN3B).
HDAC1 group (HDAC1, HDAC2, HDAC3, HDAC5, HDAC4, HDAC6, HDAC7, HDAC8, HDAC9, HDAC10, HDAC11) binds the complex of H2AC25 group (H2AC25, MACROH2A1, H2AZ1, H2AX, H2AZ2, H2AC17, H2AC1, H2AJ, MACROH2A2, H2AL3, 132432718 [H2A], 132432724 [H2A], 132432725 [H2A], 132432727 [H2A], 132432728 [H2A], 132432729 [H2A], 132432730 [H2A], 132432731 [H2A], 132432732 [H2A], 132432733 [H2A], 132432734 [H2A], 132432769 [H2A], 132432958 [H2A], 132436231 [H2A], 132436244 [H2A], 132436258 [H2A], 132436261 [H2A]) + H2BC26 group (H2BC26, H2BK1, H2BC21, 132432719 [H2B], 132432735 [H2B], 132432736 [H2B], 132432738 [H2B], 132432739 [H2B], 132432740 [H2B], 132432741 [H2B], 132432742 [H2B], 132432743 [H2B], 132432744 [H2B], 132432745 [H2B], 132432746 [H2B], 132432747 [H2B], 132432748 [H2B], 132432749 [H2B], 132432760 [H2B], 132436226 [H2B], 132436240 [H2B], 132436248 [H2B]).
HAT1 binds the complex of H4C16 group (H4C16, 132417211 [H4], 132432753 [H4], 132432754 [H4], 132432755 [H4], 132432756 [H4], 132432757 [H4], 132432759 [H4], 132432761 [H4], 132432765 [H4], 132432767 [H4], 132432768 [H4], 132436227 [H4], 138414186 [H4], 138414197 [H4]) + H3-3B group (H3-3B, H3-3A, H3-4, H3C15, 132418056 [H3], 132418525 [H3], 132424560 [H3], 132432720 [H3], 132432721 [H3], 132432722 [H3], 132432723 [H3], 132432956 [H3], 132432957 [H3], 132435327 [H3], 132436427 [H3], 138413854 [H3], 138414024 [H3], 138414184 [H3], 138414185 [H3], 138414187 [H3], 138414195 [H3], 138414196 [H3]).
Dopamine activates DRD2 and DRD1.
DRD2 activates GNAI1 group (GNAI1, GNAI2, GNAI3, GNAO1, GNB1, GNB2, GNB5, GNG3, GNG4, GNG5, GNG7, GNG8, GNG10, GNG11, GNG14, GNG12, GNG13, GNGT1, GNGT2).
GNAI1 group activates ADCY5.
ADCY5 activates 3',5'-Cyclic AMP.
3',5'-Cyclic AMP activates PRKACA/PRKACB.
PRKACA/PRKACB activates CREB1 group (CREB1, ATF2, ATF4, CREB3L3, CREB3, CREB3L1, CREB3L2, CREB3L4, CREB5, ATF6B) by phosphorylation.
CREB1 group induces expression of CRH, NPY and BDNF.
BDNF activates NTRK2.
DRD1 activates GNAS/132438430 [GNAS].
GNAS/132438430 [GNAS] activates ADCY5.
Ethanol inhibits SLC29A2/SLC29A1/SLC29A3.
Adenosine activates ADORA2A/ADORA2B.
ADORA2A/ADORA2B activates GNAS/132438430 [GNAS].
SOS2/SOS1/132422317 [SOS] activates HRAS group (HRAS, KRAS, NRAS, 132422776 [HRAS]).
HRAS group activates ARAF/BRAF/RAF1.
ARAF/BRAF/RAF1 activates MAP2K1 by phosphorylation.
MAP2K1 activates MAPK1/MAPK3 by phosphorylation.
MAPK1/MAPK3 indirectly induces expression of PDYN.
CALM3 group (CALM3, CALM1, CALML6, CALM2, 132418959 [CALM], 132419870 [CALM], 132431738 [CALM], 132440234 [CALM]) activates CAMKK1/CAMKK2 and HRAS group.
MAPK1/MAPK3 indirectly activates CREB1 group.
CREB1 group induces expression of FOSB.
CAMKK1/CAMKK2 activates CAMK4.
CAMK4 activates CREB1 group by phosphorylation.
PKIA inhibits PRKACA/PRKACB.
PRKACA/PRKACB activates PPP1R1B and GRIN1 group by phosphorylation.
PPP1R1B inhibits PPP1CA/PPP1CB/PPP1CC.
PPP1CA/PPP1CB/PPP1CC inhibits GRIN1 group by dephosphorylation.

[Genes]
MAOA (132417840): (RefSeq) amine oxidase [flavin-containing] A [K00274; EC 1.4.3.4]
MAOB (132418861): (RefSeq) amine oxidase [flavin-containing] B [K00274; EC 1.4.3.4]
TH (132429319): (RefSeq) tyrosine 3-monooxygenase [K00501; EC 1.14.16.2]
CAMKK1 (132415101): (RefSeq) calcium/calmodulin-dependent protein kinase kinase 1 [K00908; EC 2.7.11.17]
DDC (132430847): (RefSeq) aromatic-L-amino-acid decarboxylase [K01593; EC 4.1.1.28, 4.1.1.105]
CALM3 (132416799): (RefSeq) calmodulin-3 [K02183]
132418959: calmodulin-like [K02183]
132419870: calmodulin-like [K02183]
CALM1 (132420053): (RefSeq) calmodulin-1 [K02183]
132431738: calmodulin-1-like [K02183]
CALML6 (132434171): (RefSeq) calmodulin-like protein 6 [K02183]
CALM2 (132434924): (RefSeq) calmodulin-2 [K02183]
132440234: calmodulin-1-like [K02183]
132422776: GTPase HRas [K02833]
HRAS (132430204): GTPase HRas [K02833]
SOS2 (132420292): son of sevenless [K03099]
132422317: son of sevenless [K03099]
SOS1 (132434967): son of sevenless [K03099]
DRD1 (132421933): dopamine receptor D1 [K04144]
DRD2 (132428961): dopamine receptor D2 [K04145]
ADORA2A (132436039): adenosine receptor A2a [K04266]
ADORA2B (132414646): adenosine receptor A2b [K04267]
PRKACA (132422814): (RefSeq) cAMP-dependent protein kinase catalytic subunit alpha [K04345; EC 2.7.11.11]
PRKACB (132433502): (RefSeq) cAMP-dependent protein kinase catalytic subunit beta isoform X1 [K04345; EC 2.7.11.11]
GNG14 (132421816): guanine nucleotide-binding protein G(I)/G(S)/G(O) subunit gamma-12 [K04347]
GNG12 (132432863): guanine nucleotide-binding protein G(I)/G(S)/G(O) subunit gamma-12 [K04347]
BDNF (132429154): brain-derived neurotrophic factor [K04355]
NTRK2 (132427467): (RefSeq) BDNF/NT-3 growth factors receptor isoform X1 [K04360; EC 2.7.10.1]
GRB2 (132414414): growth factor receptor-bound protein 2 [K04364]
BRAF (132431249): (RefSeq) serine/threonine-protein kinase B-raf isoform X1 [K04365; EC 2.7.11.1]
RAF1 (132432526): (RefSeq) RAF proto-oncogene serine/threonine-protein kinase [K04366; EC 2.7.11.1]
MAP2K1 (132420885): (RefSeq) dual specificity mitogen-activated protein kinase kinase 1 [K04368; EC 2.7.12.2]
MAPK1 (132436061): (RefSeq) mitogen-activated protein kinase 1 isoform X1 [K04371; EC 2.7.11.24]
MAPK3 (132438124): (RefSeq) mitogen-activated protein kinase 3 [K04371; EC 2.7.11.24]
ATF4 (132434094): cyclic AMP-dependent transcription factor ATF-4 [K04374]
ATF2 (132428542): cyclic AMP-dependent transcription factor ATF-2 [K04450]
GNAO1 (132416288): guanine nucleotide-binding protein G(o) subunit alpha [K04534]
GNB1 (132426199): guanine nucleotide-binding protein G(I)/G(S)/G(T) subunit beta-1 [K04536]
GNB2 (132438284): guanine nucleotide-binding protein G(I)/G(S)/G(T) subunit beta-2 [K04537]
GNB5 (132420992): guanine nucleotide-binding protein subunit beta-5 [K04539]
GNG3 (132429996): guanine nucleotide-binding protein G(I)/G(S)/G(O) subunit gamma-3 [K04540]
GNG4 (132439483): guanine nucleotide-binding protein G(I)/G(S)/G(O) subunit gamma-4 [K04541]
GNG5 (132433547): guanine nucleotide-binding protein G(I)/G(S)/G(O) subunit gamma-5 [K04542]
GNG7 (132422567): guanine nucleotide-binding protein G(I)/G(S)/G(O) subunit gamma-7 [K04543]
GNG8 (132415820): guanine nucleotide-binding protein G(I)/G(S)/G(O) subunit gamma-8 [K04544]
GNG10 (132427161): guanine nucleotide-binding protein G(I)/G(S)/G(O) subunit gamma-10 [K04545]
GNG11 (132430650): guanine nucleotide-binding protein G(I)/G(S)/G(O) subunit gamma-11 [K04546]
GNG13 (132437877): guanine nucleotide-binding protein G(I)/G(S)/G(O) subunit gamma-13 [K04547]
GNGT1 (132430651): guanine nucleotide-binding protein G(T) subunit gamma-T1 [K04548]
GNGT2 (132415381): guanine nucleotide-binding protein G(I)/G(S)/G(O) subunit gamma-T2 [K04549]
GNAI1 (132430954): guanine nucleotide-binding protein G(i) subunit alpha [K04630]
GNAI2 (132432317): guanine nucleotide-binding protein G(i) subunit alpha [K04630]
GNAI3 (132434964): guanine nucleotide-binding protein G(i) subunit alpha [K04630]
132438430: guanine nucleotide-binding protein G(s) subunit alpha [K04632]
GNAS (132438972): guanine nucleotide-binding protein G(s) subunit alpha [K04632]
SLC6A3 (132422330): solute carrier family 6 (neurotransmitter transporter, dopamine) member 3 [K05036]
GRIN1 (132426900): glutamate receptor ionotropic, NMDA 1 [K05208]
GRIN2A (132438768): glutamate receptor ionotropic, NMDA 2A [K05209]
GRIN2B (132434439): glutamate receptor ionotropic, NMDA 2B [K05210]
GRIN2C (132415170): glutamate receptor ionotropic, NMDA 2C [K05211]
GRIN2D (132416873): glutamate receptor ionotropic, NMDA 2D [K05212]
GRIN3A (132426568): glutamate receptor ionotropic, NMDA 3A [K05213]
GRIN3B (132422541): glutamate receptor ionotropic, NMDA 3B [K05214]
NPY (132430663): neuropeptide Y [K05232]
CRH (132440188): corticotropin-releasing hormone [K05256]
CAMK4 (132423373): (RefSeq) calcium/calmodulin-dependent protein kinase type IV [K05869; EC 2.7.11.17]
CREB1 (132428407): cyclic AMP-responsive element-binding protein 1 [K05870]
HDAC1 (132429674): (RefSeq) histone deacetylase 1 isoform X1 [K06067; EC 3.5.1.98]
HDAC2 (132436979): (RefSeq) histone deacetylase 2 [K06067; EC 3.5.1.98]
PPP1CA (132430125): (RefSeq) serine/threonine-protein phosphatase PP1-alpha catalytic subunit [K06269; EC 3.1.3.16]
PPP1CB (132435018): (RefSeq) serine/threonine-protein phosphatase PP1-beta catalytic subunit [K06269; EC 3.1.3.16]
PPP1CC (132435879): (RefSeq) serine/threonine-protein phosphatase PP1-gamma catalytic subunit isoform X1 [K06269; EC 3.1.3.16]
SHC1 (132437556): SHC-transforming protein 1 [K06279]
CAMKK2 (132435868): (RefSeq) calcium/calmodulin-dependent protein kinase kinase 2 isoform X1 [K07359; EC 2.7.11.17]
KRAS (132433553): GTPase KRas [K07827]
NRAS (132435506): GTPase NRas [K07828]
ADCY5 (132424748): (RefSeq) adenylate cyclase type 5 [K08045; EC 4.6.1.1]
SLC18A1 (132426761): MFS transporter, DHA1 family, solute carrier family 18 (vesicular amine transporter), member A1/2 [K08155]
SLC18A2 (132439584): MFS transporter, DHA1 family, solute carrier family 18 (vesicular amine transporter), member A1/2 [K08155]
ARAF (132418538): (RefSeq) serine/threonine-protein kinase A-Raf isoform X1 [K08845; EC 2.7.11.1]
FOSB (132417274): protein FosB [K09029]
CREB5 (132431099): cyclic AMP-responsive element-binding protein 5 [K09047]
CREB3L3 (132422637): cyclic AMP-responsive element-binding protein 3 [K09048]
CREB3 (132427258): cyclic AMP-responsive element-binding protein 3 [K09048]
CREB3L1 (132429190): cyclic AMP-responsive element-binding protein 3 [K09048]
CREB3L2 (132431229): cyclic AMP-responsive element-binding protein 3 [K09048]
CREB3L4 (132437113): cyclic AMP-responsive element-binding protein 3 [K09048]
ATF6B (132432597): cyclic AMP-dependent transcription factor ATF-6 beta [K09049]
H2AC25 (132421898): (RefSeq) histone H2A type 3 [K11251]
MACROH2A1 (132423268): (RefSeq) core histone macro-H2A.1 isoform X1 [K11251]
H2AZ1 (132425298): (RefSeq) histone H2A.Z [K11251]
H2AX (132429475): (RefSeq) histone H2AX [K11251]
H2AZ2 (132430874): (RefSeq) histone H2A.V isoform X1 [K11251]
132432718: histone H2A type 1-like [K11251]
132432724: histone H2A type 1-like [K11251]
132432725: histone H2A type 1-C [K11251]
H2AC17 (132432726): (RefSeq) histone H2A type 1 [K11251]
132432727: histone H2A type 1 [K11251]
132432728: histone H2A type 1-B [K11251]
132432729: histone H2A type 1 [K11251]
132432730: histone H2A type 1-like [K11251]
132432731: histone H2A type 1-B [K11251]
132432732: histone H2A type 1-D [K11251]
132432733: histone H2A type 1-J [K11251]
132432734: histone H2A type 1-H [K11251]
H2AC1 (132432737): (RefSeq) histone H2A type 1-A [K11251]
132432769: histone H2A type 1-like [K11251]
132432958: histone H2A type 1-A-like [K11251]
H2AJ (132434445): (RefSeq) histone H2A.J [K11251]
132436231: histone H2A type 2-A [K11251]
132436244: histone H2A type 2-A [K11251]
132436258: histone H2A type 2-B [K11251]
132436261: histone H2A type 2-C [K11251]
MACROH2A2 (132439967): (RefSeq) core histone macro-H2A.2 [K11251]
H2AL3 (138413966): (RefSeq) histone H2A-like 3 [K11251]
H2BC26 (132421899): (RefSeq) histone H2B type 3-B [K11252]
H2BK1 (132431306): (RefSeq) histone H2B type 2-K1 [K11252]
132432719: histone H2B type 1-L-like isoform X1 [K11252]
132432735: histone H2B type 1-A [K11252]
132432736: histone H2B type 1-A-like [K11252]
132432738: histone H2B type 1-M [K11252]
132432739: histone H2B type 1-N [K11252]
132432740: histone H2B type 1-C\/E\/F\/G\/I-like [K11252]
132432741: histone H2B type 1-J-like [K11252]
132432742: histone H2B type 1-C\/E\/F\/G\/I-like [K11252]
132432743: histone H2B type 1-C\/E\/F\/G\/I-like [K11252]
132432744: histone H2B type 1-L-like [K11252]
132432745: histone H2B type 1-B-like [K11252]
132432746: histone H2B type 1-K-like [K11252]
132432747: histone H2B type 1-C\/E\/F\/G\/I-like [K11252]
132432748: histone H2B type 1-L [K11252]
132432749: histone H2B type 2-E-like [K11252]
132432760: histone H2B type 1-L-like [K11252]
132436226: histone H2B type 2-F [K11252]
132436240: histone H2B type 2-E-like [K11252]
132436248: histone H2B type 2-E-like [K11252]
H2BC21 (132436268): (RefSeq) histone H2B type 2-E [K11252]
H3-3B (132414416): (RefSeq) histone H3.3 [K11253]
H3-3A (132414671): (RefSeq) histone H3.3 [K11253]
132418056: histone H3.3A-like [K11253]
132418525: histone H3.3A-like [K11253]
H3-4 (132421897): (RefSeq) LOW QUALITY PROTEIN: histone H3.1t [K11253]
132424560: histone H3 [K11253]
132432720: histone H3.1 [K11253]
132432721: histone H3.1 [K11253]
132432722: histone H3.1 [K11253]
132432723: histone H3.1-like [K11253]
132432956: histone H3.1-like [K11253]
132432957: histone H3.1 [K11253]
132435327: LOW QUALITY PROTEIN: histone H3.3-like [K11253]
H3C15 (132436250): (RefSeq) histone H3.2 [K11253]
132436427: histone H3.3A-like [K11253]
138413854: histone H3.1 [K11253]
138414024: histone H3 [K11253]
138414184: histone H3.1 [K11253]
138414185: histone H3.1 [K11253]
138414187: histone H3.1 [K11253]
138414195: histone H3.1 [K11253]
138414196: histone H3.1 [K11253]
132417211: LOW QUALITY PROTEIN: histone H4-like [K11254]
132432753: histone H4 [K11254]
132432754: histone H4 [K11254]
132432755: histone H4 [K11254]
132432756: histone H4 [K11254]
132432757: histone H4 [K11254]
132432759: histone H4 [K11254]
132432761: histone H4 [K11254]
132432765: histone H4 [K11254]
132432767: histone H4 [K11254]
132432768: histone H4 [K11254]
H4C16 (132434444): (RefSeq) histone H4 [K11254]
132436227: histone H4 [K11254]
138414186: histone H4 [K11254]
138414197: histone H4 [K11254]
HAT1 (132428559): (RefSeq) histone acetyltransferase type B catalytic subunit isoform X1 [K11303; EC 2.3.1.48]
HDAC3 (132423199): (RefSeq) histone deacetylase 3 isoform X1 [K11404; EC 3.5.1.98]
HDAC8 (132417911): (RefSeq) histone deacetylase 8 isoform X1 [K11405; EC 3.5.1.98]
HDAC5 (132414852): (RefSeq) histone deacetylase 5 isoform X1 [K11406; EC 3.5.1.98]
HDAC4 (132428260): (RefSeq) histone deacetylase 4 isoform X1 [K11406; EC 3.5.1.98]
HDAC6 (132418578): (RefSeq) histone deacetylase 6 isoform X1 [K11407; EC 3.5.1.98]
HDAC7 (132433628): (RefSeq) histone deacetylase 7 isoform X1 [K11408; EC 3.5.1.98]
HDAC9 (132430996): (RefSeq) histone deacetylase 9 [K11409; EC 3.5.1.98]
HDAC11 (132432549): (RefSeq) histone deacetylase 11 [K11418; EC 3.5.1.98]
SLC29A2 (132429283): solute carrier family 29 (equilibrative nucleoside transporter), member 1/2/3 [K15014]
SLC29A1 (132431964): solute carrier family 29 (equilibrative nucleoside transporter), member 1/2/3 [K15014]
SLC29A3 (132439444): solute carrier family 29 (equilibrative nucleoside transporter), member 1/2/3 [K15014]
PPP1R1B (132414034): protein phosphatase 1 regulatory subunit 1B [K15494]
PDYN (132438598): proenkephalin B (prodynorphin) [K15840]
PKIA (132413076): cAMP-dependent protein kinase inhibitor alpha [K15985]
SHC2 (132422522): SHC-transforming protein 2 [K17447]
SHC3 (132426750): SHC-transforming protein 3 [K17448]
SHC4 (132420612): SHC-transforming protein 4 [K17449]
HDAC10 (132434170): (RefSeq) polyamine deacetylase HDAC10 isoform X1 [K18671; EC 3.5.1.98]

This pathway is Alcoholism - Delphinus delphis (saddleback dolphin).
KEGG pathway ddp05034
Class: Human Diseases > Substance dependence
